Proline degradation in Streptococcus pyogenes M1 GAS SF370

Genome GCF_000006785.2 (Bacilli); 1 of 2 orthologous groups present.

- AdhE, Succinate-semialdehyde dehydrogenase (COG1012; EC 1.2.1.16): SPY_RS00320 (WP_011285347.1, 880 aa), SPY_RS04455 (WP_010922265.1, 465 aa), SPY_RS05710 (WP_010922418.1, 475 aa)
  (1) succinate semialdehyde + NADP(+) + H2O = succinate + NADPH + 2 H(+). (2) succinate semialdehyde + NAD(+) + H2O = succinate + NADH + 2 H(+)
Not found in this genome: PutA (COG0506)
